Methylamine degradation in Sphingobium ummariense RL-3

Class: One-carbon metabolism. Proteins placed by automatic annotation (unreviewed entries).

Sub-pathway: formaldehyde from methylamine
Step 1 of 1: methylamine dehydrogenase (amicyanin) (EC 1.4.9.1). Genes: M529_22030 (T0IZL3)
  2 oxidized [amicyanin] + methylamine + H2O = 2 reduced [amicyanin] + formaldehyde + NH4(+) + 2 H(+) [RHEA:30207]

Not placed at a step:
Other members. Genes: M529_22020 (T0IME3)
